Organism: Aspergillus bertholletiae. Proteins placed by automatic annotation (unreviewed entries).

Member: UDP-N-acetylglucosamine--dolichyl-phosphate N-acetylglucosaminephosphotransferase (EC 2.7.8.15). Genes: BDV26DRAFT_292970 (A0A5N7B679)
  a di-trans,poly-cis-dolichyl phosphate + UDP-N-acetyl-alpha-D-glucosamine = an N-acetyl-alpha-D-glucosaminyl-diphospho-di-trans,poly-cis-dolichol + UMP [RHEA:13289]
Member: dolichyldiphosphatase (EC 3.6.1.43). Genes: BDV26DRAFT_273321 (A0A5N7ASZ8)
  a di-trans,poly-cis-dolichyl diphosphate + H2O = a di-trans,poly-cis-dolichyl phosphate + phosphate + H(+) [RHEA:14385]
Member: dolichyl-phosphate-mannose--protein mannosyltransferase (EC 2.4.1.109). Genes: BDV26DRAFT_304136 (A0A5N7BAG1), BDV26DRAFT_291540 (A0A5N7BBX3), BDV26DRAFT_180283 (A0A5N7BMK6)
  a di-trans,poly-cis-dolichyl beta-D-mannosyl phosphate + L-seryl-[protein] = 3-O-(alpha-D-mannosyl)-L-seryl-[protein] + a di-trans,poly-cis-dolichyl phosphate + H(+) [RHEA:17377]
  a di-trans,poly-cis-dolichyl beta-D-mannosyl phosphate + L-threonyl-[protein] = 3-O-(alpha-D-mannosyl)-L-threonyl-[protein] + a di-trans,poly-cis-dolichyl phosphate + H(+) [RHEA:53396]
Member: dolichyl-phosphate beta-D-mannosyltransferase (EC 2.4.1.83). Genes: BDV26DRAFT_253115 (A0A5N7BM04)
  a di-trans,poly-cis-dolichyl phosphate + GDP-alpha-D-mannose = a di-trans,poly-cis-dolichyl beta-D-mannosyl phosphate + GDP [RHEA:21184]
Member: dolichyl-diphosphooligosaccharide--protein glycotransferase (EC 2.4.99.18). Genes: BDV26DRAFT_297921 (A0A5N7ATL1)
  a di-trans,poly-cis-dolichyl diphosphooligosaccharide + L-asparaginyl-[protein] = N(4)-(oligosaccharide-(1->4)-N-acetyl-beta-D-glucosaminyl-(1->4)-N-acetyl-beta-D-glucosaminyl)-L-asparaginyl-[protein] + a di-trans,poly-cis-dolichyl diphosphate + H(+) [RHEA:22980]
Member: GDP-Man:Man2GlcNAc2-PP-dolichol alpha-1,6-mannosyltransferase (EC 2.4.1.257); GDP-Man:Man1GlcNAc2-PP-dolichol alpha-1,3-mannosyltransferase (EC 2.4.1.132). Genes: BDV26DRAFT_256373 (A0A5N7BGV8)
  an alpha-D-Man-(1->3)-beta-D-Man-(1->4)-beta-D-GlcNAc-(1->4)-alpha-D-GlcNAc-diphospho-di-trans,poly-cis-dolichol + GDP-alpha-D-mannose = an alpha-D-Man-(1->3)-[alpha-D-Man-(1->6)]-beta-D-Man-(1->4)-beta-D-GlcNAc-(1->4)-alpha-D-GlcNAc-diphospho-di-trans,poly-cis-dolichol + GDP + H(+) [RHEA:29519]
  a beta-D-Man-(1->4)-beta-D-GlcNAc-(1->4)-alpha-D-GlcNAc-diphospho-di-trans,poly-cis-dolichol + GDP-alpha-D-mannose = an alpha-D-Man-(1->3)-beta-D-Man-(1->4)-beta-D-GlcNAc-(1->4)-alpha-D-GlcNAc-diphospho-di-trans,poly-cis-dolichol + GDP + H(+) [RHEA:29515]
Member: GDP-Man:Man3GlcNAc2-PP-dolichol alpha-1,2-mannosyltransferase (EC 2.4.1.131). Genes: BDV26DRAFT_268631 (A0A5N7AZ11)
  an alpha-D-Man-(1->3)-[alpha-D-Man-(1->6)]-beta-D-Man-(1->4)-beta-D-GlcNAc-(1->4)-alpha-D-GlcNAc-diphospho-di-trans,poly-cis-dolichol + 2 GDP-alpha-D-mannose = an alpha-D-Man-(1->2)-alpha-D-Man-(1->2)-alpha-D-Man-(1->3)-[alpha-D-Man-(1->6)]-beta-D-Man-(1->4)-beta-D-GlcNAc-(1->4)-alpha-D-GlcNAc-diphospho-di-trans,poly-cis-dolichol + 2 GDP + 2 H(+) [RHEA:29523]
Member: dolichyl-P-Man:Man5GlcNAc2-PP-dolichol alpha-1,3-mannosyltransferase (EC 2.4.1.258). Genes: BDV26DRAFT_273706 (A0A5N7AUE9)
  an alpha-D-Man-(1->2)-alpha-D-Man-(1->2)-alpha-D-Man-(1->3)-[alpha-D-Man-(1->6)]-beta-D-Man-(1->4)-beta-D-GlcNAc-(1->4)-alpha-D-GlcNAc-diphospho-di-trans,poly-cis-dolichol + a di-trans,poly-cis-dolichyl beta-D-mannosyl phosphate = an alpha-D-Man-(1->2)-alpha-D-Man-(1->2)-alpha-D-Man-(1->3)-[alpha-D-Man-(1->3)-alpha-D-Man-(1->6)]-beta-D-Man-(1->4)-beta-D-GlcNAc-(1->4)-alpha-D-GlcNAc-diphospho-di-trans,poly-cis-dolichol + a di-trans,poly-cis-dolichyl phosphate + H(+) [RHEA:29527]
Member: dolichyl-P-Man:Man7GlcNAc2-PP-dolichol alpha-1,6-mannosyltransferase (EC 2.4.1.260). Genes: BDV26DRAFT_287405 (A0A5N7BQ06)
  an alpha-D-Man-(1->2)-alpha-D-Man-(1->2)-alpha-D-Man-(1->3)-[alpha-D-Man-(1->2)-alpha-D-Man-(1->3)-alpha-D-Man-(1->6)]-beta-D-Man-(1->4)-beta-D-GlcNAc-(1->4)-alpha-D-GlcNAc-diphospho-di-trans,poly-cis-dolichol + a di-trans,poly-cis-dolichyl beta-D-mannosyl phosphate = an alpha-D-Man-(1->2)-alpha-D-Man-(1->2)-alpha-D-Man-(1->3)-[alpha-D-Man-(1->2)-alpha-D-Man-(1->3)-[alpha-D-Man-(1->6)]-alpha-D-Man-(1->6)]-beta-D-Man-(1->4)-beta-D-GlcNAc-(1->4)-alpha-D-GlcNAc-diphospho-di-trans,poly-cis-dolichol + a di-trans,poly-cis-dolichyl phosphate + H(+) [RHEA:29535]
Member: dolichyl-P-Glc:Glc2Man9GlcNAc2-PP-dolichol alpha-1,2-glucosyltransferase (EC 2.4.1.256). Genes: BDV26DRAFT_274166 (A0A5N7ARD7)
  an alpha-D-Glc-(1->3)-alpha-D-Glc-(1->3)-alpha-D-Man-(1->2)-alpha-D-Man-(1->2)-alpha-D-Man-(1->3)-[alpha-D-Man-(1->2)-alpha-D-Man-(1->3)-[alpha-D-Man-(1->2)-alpha-D-Man-(1->6)]-alpha-D-Man-(1->6)]-beta-D-Man-(1->4)-beta-D-GlcNAc-(1->4)-alpha-D-GlcNAc-diphospho-di-trans,poly-cis-dolichol + a di-trans,poly-cis-dolichyl beta-D-glucosyl phosphate = a alpha-D-Glc-(1->2)-alpha-D-Glc-(1->3)-alpha-D-Glc-(1->3)-alpha-D-Man-(1->2)-alpha-D-Man-(1->2)-alpha-D-Man-(1->3)-[alpha-D-Man-(1->2)-alpha-D-Man-(1->3)-[alpha-D-Man-(1->2)-alpha-D-Man-(1->6)]-alpha-D-Man-(1->6)]-beta-D-Man-(1->4)-beta-D-GlcNAc-(1->4)-alpha-D-GlcNAc-diphospho-di-trans,poly-cis-dolichol + a di-trans,poly-cis-dolichyl phosphate + H(+) [RHEA:29543]
Member: dolichyl-P-Glc:Glc1Man9GlcNAc2-PP-dolichol alpha-1,3-glucosyltransferase (EC 2.4.1.265). Genes: BDV26DRAFT_266977 (A0A5N7B166)
  an alpha-D-Glc-(1->3)-alpha-D-Man-(1->2)-alpha-D-Man-(1->2)-alpha-D-Man-(1->3)-[alpha-D-Man-(1->2)-alpha-D-Man-(1->3)-[alpha-D-Man-(1->2)-alpha-D-Man-(1->6)]-alpha-D-Man-(1->6)]-beta-D-Man-(1->4)-beta-D-GlcNAc-(1->4)-alpha-D-GlcNAc-diphospho-di-trans,poly-cis-dolichol + a di-trans,poly-cis-dolichyl beta-D-glucosyl phosphate = an alpha-D-Glc-(1->3)-alpha-D-Glc-(1->3)-alpha-D-Man-(1->2)-alpha-D-Man-(1->2)-alpha-D-Man-(1->3)-[alpha-D-Man-(1->2)-alpha-D-Man-(1->3)-[alpha-D-Man-(1->2)-alpha-D-Man-(1->6)]-alpha-D-Man-(1->6)]-beta-D-Man-(1->4)-beta-D-GlcNAc-(1->4)-alpha-D-GlcNAc-diphospho-di-trans,poly-cis-dolichol + a di-trans,poly-cis-dolichyl phosphate + H(+) [RHEA:31307]
Member: ditrans,polycis-polyprenyl diphosphate synthase [(2E,6E)-farnesyl diphosphate specific] (EC 2.5.1.87). Genes: BDV26DRAFT_263463 (A0A5N7B7B4)
  n isopentenyl diphosphate + (2E,6E)-farnesyl diphosphate = a di-trans,poly-cis-polyprenyl diphosphate + n diphosphate [RHEA:53008]
Member: mannosyl-oligosaccharide 1,2-alpha-mannosidase (EC 3.2.1.113). Genes: BDV26DRAFT_258262 (A0A5N7BE08)
  N(4)-(alpha-D-Man-(1->2)-alpha-D-Man-(1->2)-alpha-D-Man-(1->3)-[alpha-D-Man-(1->2)-alpha-D-Man-(1->3)-[alpha-D-Man-(1->2)-alpha-D-Man-(1->6)]-alpha-D-Man-(1->6)]-beta-D-Man-(1->4)-beta-D-GlcNAc-(1->4)-beta-D-GlcNAc)-L-asparaginyl-[protein] (N-glucan mannose isomer 9A1,2,3B1,2,3) + 4 H2O = N(4)-(alpha-D-Man-(1->3)-[alpha-D-Man-(1->3)-[alpha-D-Man-(1->6)]-alpha-D-Man-(1->6)]-beta-D-Man-(1->4)-beta-D-GlcNAc-(1->4)-beta-D-GlcNAc)-L-asparaginyl-[protein] (N-glucan mannose isomer 5A1,2) + 4 beta-D-mannose [RHEA:56008]
  N(4)-(alpha-D-Man-(1->2)-alpha-D-Man-(1->2)-alpha-D-Man-(1->3)-[alpha-D-Man-(1->3)-[alpha-D-Man-(1->2)-alpha-D-Man-(1->6)]-alpha-D-Man-(1->6)]-beta-D-Man-(1->4)-beta-D-GlcNAc-(1->4)-beta-D-GlcNAc)-L-asparaginyl-[protein] (N-glucan mannose isomer 8A1,2,3B1,3) + 3 H2O = N(4)-(alpha-D-Man-(1->3)-[alpha-D-Man-(1->3)-[alpha-D-Man-(1->6)]-alpha-D-Man-(1->6)]-beta-D-Man-(1->4)-beta-D-GlcNAc-(1->4)-beta-D-GlcNAc)-L-asparaginyl-[protein] (N-glucan mannose isomer 5A1,2) + 3 beta-D-mannose [RHEA:56028]
Member: mannosyl-oligosaccharide 1,2-alpha-mannosidase (EC 3.2.1.113). Genes: BDV26DRAFT_282313 (A0A5N7B6H4), BDV26DRAFT_301546 (A0A5N7BI27)
  N(4)-(alpha-D-Man-(1->2)-alpha-D-Man-(1->2)-alpha-D-Man-(1->3)-[alpha-D-Man-(1->3)-[alpha-D-Man-(1->2)-alpha-D-Man-(1->6)]-alpha-D-Man-(1->6)]-beta-D-Man-(1->4)-beta-D-GlcNAc-(1->4)-beta-D-GlcNAc)-L-asparaginyl-[protein] (N-glucan mannose isomer 8A1,2,3B1,3) + 3 H2O = N(4)-(alpha-D-Man-(1->3)-[alpha-D-Man-(1->3)-[alpha-D-Man-(1->6)]-alpha-D-Man-(1->6)]-beta-D-Man-(1->4)-beta-D-GlcNAc-(1->4)-beta-D-GlcNAc)-L-asparaginyl-[protein] (N-glucan mannose isomer 5A1,2) + 3 beta-D-mannose [RHEA:56028]
  N(4)-(alpha-D-Man-(1->2)-alpha-D-Man-(1->2)-alpha-D-Man-(1->3)-[alpha-D-Man-(1->2)-alpha-D-Man-(1->3)-[alpha-D-Man-(1->2)-alpha-D-Man-(1->6)]-alpha-D-Man-(1->6)]-beta-D-Man-(1->4)-beta-D-GlcNAc-(1->4)-beta-D-GlcNAc)-L-asparaginyl-[protein] (N-glucan mannose isomer 9A1,2,3B1,2,3) + 4 H2O = N(4)-(alpha-D-Man-(1->3)-[alpha-D-Man-(1->3)-[alpha-D-Man-(1->6)]-alpha-D-Man-(1->6)]-beta-D-Man-(1->4)-beta-D-GlcNAc-(1->4)-beta-D-GlcNAc)-L-asparaginyl-[protein] (N-glucan mannose isomer 5A1,2) + 4 beta-D-mannose [RHEA:56008]
Member: polyprenal reductase (EC 1.3.1.94). Genes: BDV26DRAFT_287475 (A0A5N7BPA0)
  a di-trans,poly-cis-dolichal + NADP(+) = a di-trans,poly-cis-polyprenal + NADPH + H(+) [RHEA:80727]
Other members. Genes: BDV26DRAFT_272714 (A0A5N7ATF2), BDV26DRAFT_45407 (A0A5N7AWS8), BDV26DRAFT_271812 (A0A5N7AXK3), BDV26DRAFT_283677 (A0A5N7AZA5), BDV26DRAFT_244818 (A0A5N7B1V6), BDV26DRAFT_264142 (A0A5N7B5B3), BDV26DRAFT_293156 (A0A5N7B5Y3), BDV26DRAFT_261424 (A0A5N7B9Z5), BDV26DRAFT_291091 (A0A5N7BCY8), BDV26DRAFT_142794 (A0A5N7BF83), BDV26DRAFT_256948 (A0A5N7BFP1), BDV26DRAFT_279083 (A0A5N7BGP5)

Pathway: protein glycosylation (protein modification) in Aspergillus bertholletiae.
